Organism: Citrus clementina
Source: MapMan bin assignment (PLAZA 5.0)

Genes assigned to this bin (1):
- LOC18043180 (histidinol-phosphate aminotransferase, chloroplastic)

MapMan bin: Amino acid metabolism > biosynthesis > glutamate family > histidine > histidinol-phosphate aminotransferase
Identifier: 4.1.1.2.7
Parent bin: Amino acid metabolism > biosynthesis > glutamate family > histidine
